Organism: Ceratophyllum demersum
Source: MapMan bin assignment (PLAZA 5.0)

Genes assigned to this bin (2):
- CDE05G1124
- CDE11G0389

MapMan bin: Protein modification > phosphorylation > CMGC protein kinase superfamily > CDK protein kinase families > protein kinase (CDKD/CDK7)
Identifier: 18.4.3.1.4
Parent bin: Protein modification > phosphorylation > CMGC protein kinase superfamily > CDK protein kinase families
